Path2Models BMID000000141787: Benzoate degradation
Organism: Psychrobacter sp. (strain PRwf-1)
11 reactions and 19 genes.
The model assigns no subsystems; reactions are grouped by the KEGG pathway of their KEGG reaction, so a group may be only a fragment of its pathway. Arrows are two-way because the pipeline did not curate directions.

1. (S)-3-Hydroxybutanoyl-CoA hydro-lyase, EC 4.2.1.-, 4.2.1.116, 4.2.1.17, 4.2.1.55
   H2O + crotonoyl-CoA(4-) ⇌ (S)-3-hydroxybutanoyl-CoA(4-)  (intracellular)
   Genes: PsycPRwf_1185 or PsycPRwf_2100 or MetaCyc_GHZF_303_MONOMER or MetaCyc_GHZF_921_MONOMER or MetaCyc_GHZF_1102_MONOMER or MetaCyc_GHZF_2114_MONOMER
   KEGG R03026

2. (S)-3-Hydroxybutanoyl-CoA:NADP+ oxidoreductase, EC 1.1.1.157, 1.1.1.35
   H(+) + acetoacetyl-CoA(4-) + NADPH ⇌ (S)-3-hydroxybutanoyl-CoA(4-) + NADP(+)  (intracellular)
   Genes: PsycPRwf_1185 or PsycPRwf_2100
   KEGG R01976

3. Acetyl-CoA:acetyl-CoA C-acetyltransferase, EC 2.3.1.16, 2.3.1.9
   CoA + acetoacetyl-CoA(4-) ⇌ 2 acetyl-CoA(4-)  (intracellular)
   Genes: PsycPRwf_1186 or PsycPRwf_1390 or PsycPRwf_2011
   KEGG R00238

4. Succinyl-CoA:acetyl-CoA C-acyltransferase, EC 2.3.1.-, 2.3.1.16, 2.3.1.174
   CoA + 3-oxoadipyl-CoA(5-) ⇌ acetyl-CoA(4-) + succinyl-CoA(5-)  (intracellular)
   Genes: PsycPRwf_2099
   KEGG R00829

5. acetaldehyde:NAD+ oxidoreductase (CoA-acetylating), EC 1.2.1.10
   H(+) + NADH(2-) + acetyl-CoA(4-) ⇌ CoA + acetaldehyde + NAD(+)  (intracellular)
   Genes: MetaCyc_GHZF_759_MONOMER or MetaCyc_GHZF_781_MONOMER or MetaCyc_GHZF_1212_MONOMER or MetaCyc_GHZF_1261_MONOMER or MetaCyc_GHZF_1400_MONOMER or MetaCyc_GHZF_1468_MONOMER
   KEGG R00228

6. 2-Hydroxymuconate semialdehyde:NAD+ 6-oxidoreductase, EC 1.2.1.-, 1.2.1.32, 1.2.1.85
   2-Hydroxymuconate semialdehyde + H2O + NAD(+) ⇌ H(+) + NADH(2-) + (3E)-2-oxohex-3-enedioate  (intracellular)
   Genes: MetaCyc_GHZF_1212_MONOMER
   KEGG R02762

7. 4-Oxalocrotonate carboxy-lyase, EC 4.1.1.77
   H(+) + (3E)-2-oxohex-3-enedioate ⇌ CO(2) + 2-Hydroxy-2,4-pentadienoate  (intracellular)
   KEGG R02602

8. 4-Carboxymuconolactone carboxy-lyase, EC 4.1.1.44
   H(+) + 2-(carboxylatomethyl)-5-oxo-2,5-dihydro-2-furoate(2-) ⇌ CO(2) + 5-oxo-4,5-dihydro-2-furylacetate  (intracellular)
   Genes: PsycPRwf_0900 or MetaCyc_GHZF_918_MONOMER
   KEGG R03470

9. 4-carboxymethylbut-3-en-4-olide enol-lactonohydrolase, EC 3.1.1.24
   H2O + 5-oxo-4,5-dihydro-2-furylacetate ⇌ H(+) + 3-oxoadipate  (intracellular)
   Genes: MetaCyc_GHZF_799_MONOMER
   KEGG R02991

10. Protocatechuate:oxygen 3,4-oxidoreductase (decyclizing), EC 1.13.11.3
   2 H(+) + 3-carboxy-cis,cis-muconate(3-) ⇌ 3,4-dihydroxybenzoate + dioxygen  (intracellular)
   KEGG R01631

11. 2-Carboxy-2,5-dihydro-5-oxofuran-2-acetate lyase (decyclizing), EC 5.5.1.2
   H(+) + 3-carboxy-cis,cis-muconate(3-) ⇌ 2-(carboxylatomethyl)-5-oxo-2,5-dihydro-2-furoate(2-)  (intracellular)
   KEGG R03307